# Nucleotide metabolism > pyrimidines > salvage pathway

Organism: Asparagus officinalis
Source: MapMan bin assignment (PLAZA 5.0)

Nucleotide metabolism > pyrimidines > salvage pathway > uridine/cytidine kinase (UCK) (4):
- evm.TU.AsparagusV1_02.1158.V1.1
- evm.TU.AsparagusV1_10.461.V1.1
- evm.TU.AsparagusV1_04.1343.V1.1
- evm.TU.AsparagusV1_10.501.V1.1

Nucleotide metabolism > pyrimidines > salvage pathway > uracil phosphoribosyltransferase (UPP) (1):
evm.TU.AsparagusV1_08.3616.V1.1

Identifier: 6.2.2
Parent bin: Nucleotide metabolism > pyrimidines
Child terms with annotated genes: Nucleotide metabolism > pyrimidines > salvage pathway > uridine/cytidine kinase (UCK) (4); Nucleotide metabolism > pyrimidines > salvage pathway > uracil phosphoribosyltransferase (UPP) (1)
